Transport in Thalassobius maritimus DSM 28223
Subsystem of EMBL GEMs Thalassobius maritimus DSM 28223, a genome-scale metabolic model of Thalassobius maritimus DSM 28223. It holds 65 reactions and 51 genes.
The model file names no subsystems; reactions are grouped by the subsystem or pathway that their identifiers have in BiGG, VMH, KEGG or MetaCyc, so a group may be only a fragment of its pathway.

1. 2 Phosphoglycolate transport inout via proton symport (2PGLYCt6)
   H+ [extracellular space] + 2-Phosphoglycolate [extracellular space] <=> 2-Phosphoglycolate [cytosol] + H+ [cytosol]

2. 3  AMP transport inout via proton symport (3AMPt6)
   3'-AMP [extracellular space] + H+ [extracellular space] <=> H+ [cytosol] + 3'-AMP [cytosol]

3. 3  CMP transport in via proton symport (3CMPt6)
   3'-cmp [extracellular space] + H+ [extracellular space] <=> H+ [cytosol] + 3'-cmp [cytosol]

4. Guanosine 3  phsophate transport inout via proton symport (3GMPt6)
   3'-GMP [extracellular space] + H+ [extracellular space] <=> H+ [cytosol] + 3'-GMP [cytosol]

5. 3  UMP transport in via proton symport (3UMPt6)
   3'-UMP [extracellular space] + H+ [extracellular space] <=> H+ [cytosol] + 3'-UMP [cytosol]

6. L-arabinose transport via ABC system (ARBabc), EC 3.6.3.17
   ATP [cytosol] + H2O [cytosol] + L-Arabinose [extracellular space] => ADP [cytosol] + L-Arabinose [cytosol] + H+ [cytosol] + Phosphate [cytosol]
   Genes: WP_072792914.1 and WP_072792915.1 and WP_072792919.1

7. L asparagine reversible transport via proton symport (ASNt2r)
   L-Asparagine [extracellular space] + H+ [extracellular space] <=> L-Asparagine [cytosol] + H+ [cytosol]

8. Butanesulfonate transport via ABC system (BUTSabc)
   ATP [cytosol] + H2O [cytosol] + Butanesulfonate [extracellular space] => ADP [cytosol] + H+ [cytosol] + Phosphate [cytosol] + Butanesulfonate [cytosol]
   Genes: WP_072791931.1 and WP_072793798.1 and WP_072793800.1

9. Choline sulfate transport in via ABC system (CHOLSabc_1)
   ATP [cytosol] + H2O [cytosol] + Choline sulfate [extracellular space] => ADP [cytosol] + H+ [cytosol] + Phosphate [cytosol] + Choline sulfate [cytosol]

10. Citrate transport in via Ni complex (CITt12)
   Citrate [extracellular space] + H+ [extracellular space] + Nickel [extracellular space] => Citrate [cytosol] + H+ [cytosol] + Nickel [cytosol]

11. Cobalt (Co+2) transport via diffusion (extracellular to cytoplasm) (COBALTt5)
   Co2+ [cytosol] <=> Co2+ [extracellular space]
   Genes: WP_072791536.1

12. Copper export via ATPase (Cut1), EC 3.6.3.4
   ATP [cytosol] + Cu2+ [cytosol] + H2O [cytosol] => ADP [cytosol] + H+ [cytosol] + Phosphate [cytosol] + Cu2+ [extracellular space]
   Genes: WP_072791479.1

13. D-alanine transport via proton symport (DALAt2r)
   D-Alanine [extracellular space] + H+ [extracellular space] <=> D-Alanine [cytosol] + H+ [cytosol]
   Genes: WP_084604945.1

14. Dodecanoate transport via proton symport (DDCAt2pp)
   Dodecanoate (n-C12:0) [periplasm] + H+ [periplasm] => Dodecanoate (n-C12:0) [cytosol] + H+ [cytosol]
   Genes: WP_072792784.1

15. Dextrin transport in via proton symport (DEXTRINt2)
   H+ [extracellular space] + Dextrin [extracellular space] => H+ [cytosol] + Dextrin [cytosol]

16. D-serine transport via proton symport (DSERt2)
   H+ [extracellular space] + D-Serine [extracellular space] <=> H+ [cytosol] + D-Serine [cytosol]
   Genes: WP_084604945.1

17. Ethanesulfonate transport via ABC system (ETHSabc)
   ATP [cytosol] + H2O [cytosol] + Ethanesulfonate [extracellular space] => ADP [cytosol] + H+ [cytosol] + Phosphate [cytosol] + Ethanesulfonate [cytosol]
   Genes: WP_072791931.1 and WP_072793798.1 and WP_072793800.1

18. Iron (II) transport via ABC system (FE2abc)
   ATP [cytosol] + H2O [cytosol] + Fe2+ [extracellular space] => ADP [cytosol] + Fe2+ [cytosol] + H+ [cytosol] + Phosphate [cytosol]
   Genes: WP_072789519.1

19. D-fructose transport via PEP:Pyr PTS (FRUpts)
   Phosphoenolpyruvate [cytosol] + D-Fructose [extracellular space] => D-Fructose 1-phosphate [cytosol] + Pyruvate [cytosol]
   Genes: WP_072792465.1

20. D-galactonate transport via proton symport, reversible (GALCTNt2r)
   D-Galactonate [extracellular space] + H+ [extracellular space] <=> D-Galactonate [cytosol] + H+ [cytosol]

21. D-glucose transport via ABC system (GLCabc), EC 3.6.3.17
   ATP [cytosol] + H2O [cytosol] + D-Glucose [extracellular space] => ADP [cytosol] + D-Glucose [cytosol] + H+ [cytosol] + Phosphate [cytosol]
   Genes: WP_072792834.1 and WP_072792919.1 and WP_072793786.1

22. D gluconate transport via proton symport (GLCNt2ir)
   H+ [extracellular space] + D Gluconate [extracellular space] => H+ [cytosol] + D Gluconate [cytosol]

23. L-glutamine transport via ABC system (GLNabc), EC 3.6.3.21
   ATP [cytosol] + H2O [cytosol] + L-Glutamine [extracellular space] => ADP [cytosol] + L-Glutamine [cytosol] + H+ [cytosol] + Phosphate [cytosol]
   Genes: WP_072792843.1 and WP_072792846.1 and WP_072792951.1

24. L-glutamate transport via ABC system (GLUabc), EC 3.6.3.21
   ATP [cytosol] + H2O [cytosol] + L-Glutamate [extracellular space] => ADP [cytosol] + L-Glutamate [cytosol] + H+ [cytosol] + Phosphate [cytosol]
   Genes: WP_072792843.1 and WP_072792951.1

25. Glycine transport via ABC system (GLYabcpp)
   ATP [cytosol] + H2O [cytosol] + Glycine [periplasm] => ADP [cytosol] + Glycine [cytosol] + H+ [cytosol] + Phosphate [cytosol]
   Genes: WP_072791570.1 and WP_072791791.1 and WP_072791794.1 and WP_072791796.1

26. Glycine betaine transport via ABC system (GLYBabc)
   ATP [cytosol] + H2O [cytosol] + Glycine betaine [extracellular space] => ADP [cytosol] + Glycine betaine [cytosol] + H+ [cytosol] + Phosphate [cytosol]
   Genes: WP_072792029.1 and WP_072792967.1 and WP_072792969.1

27. Glycine betaine transport via proton symport, reversible (GLYBt2r)
   Glycine betaine [extracellular space] + H+ [extracellular space] <=> Glycine betaine [cytosol] + H+ [cytosol]
   Genes: WP_072794111.1

28. Hexadecanoate transport via proton symport (HDCAt2pp)
   H+ [periplasm] + Hexadecanoate (n-C16:0) [periplasm] => H+ [cytosol] + Hexadecanoate (n-C16:0) [cytosol]
   Genes: WP_072791243.1

29. Hexanesulfonate transport via ABC system (HEXSabc)
   ATP [cytosol] + H2O [cytosol] + Hexanesulfonate [extracellular space] => ADP [cytosol] + H+ [cytosol] + Phosphate [cytosol] + Hexanesulfonate [cytosol]
   Genes: WP_072791931.1 and WP_072793798.1 and WP_072793800.1

30. Isethionate transport via ABC system (ISTNTabc)
   ATP [cytosol] + H2O [cytosol] + Isethionate [extracellular space] => ADP [cytosol] + H+ [cytosol] + Phosphate [cytosol] + Isethionate [cytosol]
   Genes: WP_072791931.1 and WP_072793798.1 and WP_072793800.1

31. L lysine transport out via proton antiport reversible (LYSt3r)
   L-Lysine [cytosol] + H+ [extracellular space] => H+ [cytosol] + L-Lysine [extracellular space]
   Genes: WP_072793142.1

32. D malate transport in via proton symport (MAL_Dt2)
   H+ [extracellular space] + D-Malate [extracellular space] => H+ [cytosol] + D-Malate [cytosol]

33. Maltose transport via ABC system (MALTabc), EC 3.6.3.19
   ATP [cytosol] + H2O [cytosol] + Maltose [extracellular space] => ADP [cytosol] + H+ [cytosol] + Maltose [cytosol] + Phosphate [cytosol]
   Genes: WP_072792834.1 and WP_072792919.1 and WP_072793786.1

34. MALTHPabc
   ATP [cytosol] + H2O [cytosol] + Maltoheptaose [extracellular space] => ADP [cytosol] + H+ [cytosol] + Maltoheptaose [cytosol] + Phosphate [cytosol]
   Genes: WP_072792834.1 and WP_072792919.1 and WP_072793786.1

35. MAN1P transport inout via proton symport (MAN1Pt6)
   H+ [extracellular space] + D-Mannose 1-phosphate [extracellular space] <=> H+ [cytosol] + D-Mannose 1-phosphate [cytosol]

36. Magnesium transport in/out via permease (no H+) (MGt5)
   Magnesium [extracellular space] => Magnesium [cytosol]
   Genes: WP_072791536.1 or WP_084604674.1

37. Manganese transport via ABC system (MNabc), EC 3.6.3.35
   ATP [cytosol] + H2O [cytosol] + Mn2+ [extracellular space] => ADP [cytosol] + H+ [cytosol] + Mn2+ [cytosol] + Phosphate [cytosol]
   Genes: WP_072793357.1 and WP_072793358.1 and WP_072793359.1 and WP_072793360.1

38. Methanesulfonate transport via ABC system (MSO3abc)
   ATP [cytosol] + H2O [cytosol] + Methanesulfonate [extracellular space] => ADP [cytosol] + H+ [cytosol] + Methanesulfonate [cytosol] + Phosphate [cytosol]
   Genes: WP_072791931.1 and WP_072793798.1 and WP_072793800.1

39. NADH: quinone oxidoreductas, NQR-type (NADHNQR)
   4 H+ [cytosol] + Sodium [cytosol] + NADH [cytosol] + Ubiquinone-8 [cytosol] => NAD+ [cytosol] + Ubiquinol-8 [cytosol] + 3 H+ [periplasm] + Sodium [periplasm]
   Genes: WP_072793455.1 and WP_072793456.1 and WP_072793457.1 and WP_072793458.1 and WP_072793459.1 and WP_072793460.1

40. Sodium proton antiporter (H:NA is 2) (NAt3_2)
   Sodium [cytosol] + 2 H+ [extracellular space] => 2 H+ [cytosol] + Sodium [extracellular space]
   Genes: WP_072791530.1

41. Ammonia ireversible transport (periplasm) (NH4tpp_1)
   H+ [periplasm] + Ammonium [periplasm] => H+ [cytosol] + Ammonium [cytosol]
   Genes: WP_072792273.1

42. O-antigen unit (O5) translocase (OAO5t3pp)
   H+ [periplasm] + Undecaprenyl diphosphate galactose-rhamnose-mannose-abequose-acetyl [cytosol] => H+ [cytosol] + Undecaprenyl diphosphate galactose-rhamnose-mannose-abequose-acetyl [periplasm]

43. O-antigen unit (O5) translocase (OAO5t3ex)
   Undecaprenyl diphosphate galactose-rhamnose-mannose-abequose-acetyl [periplasm] => Undecaprenyl diphosphate galactose-rhamnose-mannose-abequose-acetyl [extracellular space]

44. Octadecanoate transport via proton symport (OCDCAt2pp)
   H+ [periplasm] + Octadecanoate (n-C18:0) [periplasm] => H+ [cytosol] + Octadecanoate (n-C18:0) [cytosol]
   Genes: WP_084604785.1

45. Octadecenoate transport via proton symport (OCDCEAt2pp)
   H+ [periplasm] + Octadecenoate (n-C18:1) [periplasm] => H+ [cytosol] + Octadecenoate (n-C18:1) [cytosol]
   Genes: WP_084604785.1

46. Pdima translocase (PDIMAT)
   Phthiocerol dimycocerosate A (Mtb) [cytosol] => Phthiocerol dimycocerosate A (Mtb) [extracellular space]

47. Phosphate transport via ABC system (PIabc), EC 3.6.3.27
   ATP [cytosol] + H2O [cytosol] + Phosphate [extracellular space] => ADP [cytosol] + H+ [cytosol] + 2 Phosphate [cytosol]
   Genes: WP_072789748.1

48. L-proline transport via ABC system (PROabc)
   ATP [cytosol] + H2O [cytosol] + L-Proline [extracellular space] => ADP [cytosol] + H+ [cytosol] + Phosphate [cytosol] + L-Proline [cytosol]
   Genes: WP_072792029.1 and WP_072792967.1 and WP_072792969.1

49. Putrescine transport via ABC system (PTRCabc), EC 3.6.3.31
   ATP [cytosol] + H2O [cytosol] + Putrescine [extracellular space] => ADP [cytosol] + H+ [cytosol] + Phosphate [cytosol] + Putrescine [cytosol]
   Genes: WP_072793756.1 and WP_072793757.1 and WP_072793759.1 and WP_084604684.1

50. Agmatine/putrescine antiporter (periplasm) (AGMPTRCtpp)
   Putrescine [cytosol] + Agmatine [periplasm] <=> Agmatine [cytosol] + Putrescine [periplasm]

51. Raffinose transport in via proton symport (RAFFINt2)
   H+ [extracellular space] + Raffinose [extracellular space] => H+ [cytosol] + Raffinose [cytosol]

52. D-ribose transport via ABC system (RIBabc), EC 3.6.3.17
   ATP [cytosol] + H2O [cytosol] + D-Ribose [extracellular space] => ADP [cytosol] + H+ [cytosol] + Phosphate [cytosol] + D-Ribose [cytosol]
   Genes: WP_072792834.1 and WP_072792919.1 and WP_072793786.1

53. Sulfate transport in via proton symport (SO4t2)
   H+ [extracellular space] + Sulfate [extracellular space] => H+ [cytosol] + Sulfate [cytosol]
   Genes: WP_072793965.1

54. Spermidine transport via ABC system (SPMDabc), EC 3.6.3.31
   ATP [cytosol] + H2O [cytosol] + Spermidine [extracellular space] => ADP [cytosol] + H+ [cytosol] + Phosphate [cytosol] + Spermidine [cytosol]
   Genes: WP_072793756.1 and WP_072793757.1 and WP_072793759.1 and WP_084604684.1

55. Spermidine transport in via proton symport (SPMDt2pp)
   H+ [periplasm] + Spermidine [periplasm] => H+ [cytosol] + Spermidine [cytosol]

56. Sulfur diffusion (St)
   Sulfur [extracellular space] <=> Sulfur [cytosol]
   Genes: none (spontaneous)

57. Sucrose ABC transporter (periplasm) (SUCRabcpp_syn)
   ATP [cytosol] + H2O [cytosol] + Sucrose [periplasm] => ADP [cytosol] + H+ [cytosol] + Phosphate [cytosol] + Sucrose [cytosol]
   Genes: WP_072791966.1 and WP_072791968.1 and WP_072791969.1 and WP_072793786.1

58. Sulfoacetate transport via ABC system (SULAabc)
   ATP [cytosol] + H2O [cytosol] + Sulfoacetate [extracellular space] => ADP [cytosol] + H+ [cytosol] + Phosphate [cytosol] + Sulfoacetate [cytosol]
   Genes: WP_072791931.1 and WP_072793798.1 and WP_072793800.1

59. Tartrate/succinate antiporter (TARTRt7)
   Succinate [cytosol] + L-tartrate [extracellular space] <=> L-tartrate [cytosol] + Succinate [extracellular space]

60. Taurine transport via ABC system (TAURabc), EC 3.6.3.36
   ATP [cytosol] + H2O [cytosol] + Taurine [extracellular space] => ADP [cytosol] + H+ [cytosol] + Phosphate [cytosol] + Taurine [cytosol]
   Genes: WP_072791931.1 and WP_072793798.1 and WP_072793800.1

61. Trehalose  transport via ABC system (TREabc)
   ATP [cytosol] + H2O [cytosol] + Trehalose [extracellular space] => ADP [cytosol] + H+ [cytosol] + Phosphate [cytosol] + Trehalose [cytosol]
   Genes: WP_072792834.1 and WP_072792919.1 and WP_072793786.1

62. Trehalose transport via PEP:Pyr PTS (TREpts), EC 2.7.1.69
   Phosphoenolpyruvate [cytosol] + Trehalose [extracellular space] => Pyruvate [cytosol] + Alpha,alpha'-Trehalose 6-phosphate [cytosol]

63. Tetradecanoate transport via proton symport (TTDCAt2pp)
   H+ [periplasm] + Tetradecanoate (n-C14:0) [periplasm] => H+ [cytosol] + Tetradecanoate (n-C14:0) [cytosol]
   Genes: WP_072792784.1

64. Xanthine transport in via proton symport (XANt2)
   H+ [extracellular space] + Xanthine [extracellular space] => H+ [cytosol] + Xanthine [cytosol]
   Genes: WP_072793645.1

65. D-xylose transport via ABC system (XYLabc)
   ATP [cytosol] + H2O [cytosol] + D-Xylose [extracellular space] => ADP [cytosol] + H+ [cytosol] + Phosphate [cytosol] + D-Xylose [cytosol]
   Genes: WP_072792834.1 and WP_072792919.1 and WP_072793786.1

Genes: WP_072792914.1, WP_072792915.1, WP_072792919.1, WP_072791931.1, WP_072793798.1, WP_072793800.1, WP_072791536.1, WP_072791479.1, WP_084604945.1, WP_072792784.1, WP_072789519.1, WP_072792465.1, WP_072792834.1, WP_072793786.1, WP_072792843.1, WP_072792846.1, WP_072792951.1, WP_072791570.1, WP_072791791.1, WP_072791794.1, WP_072791796.1, WP_072792029.1, WP_072792967.1, WP_072792969.1, WP_072794111.1, WP_072791243.1, WP_072793142.1, WP_084604674.1, WP_072793357.1, WP_072793358.1, WP_072793359.1, WP_072793360.1, WP_072793455.1, WP_072793456.1, WP_072793457.1, WP_072793458.1, WP_072793459.1, WP_072793460.1, WP_072791530.1, WP_072792273.1, WP_084604785.1, WP_072789748.1, WP_072793756.1, WP_072793757.1, WP_072793759.1, WP_084604684.1, WP_072793965.1, WP_072791966.1, WP_072791968.1, WP_072791969.1, WP_072793645.1